One subsystem of EMBL GEMs Mycobacterium setense DSM 45070, a genome-scale metabolic model of Mycobacterium setense DSM 45070: 8 reactions and 12 genes.
The model file names no subsystems; reactions are grouped by the subsystem or pathway that their identifiers have in BiGG, VMH, KEGG or MetaCyc, so a group may be only a fragment of its pathway.

1. BMNMSHS
   Mycothiol (reduced) + Bimane => 2 H+ + Bimane conjugated mycothiol (mtb)  (cytosol)

2. Cys-1D-myo-inositol 2-deoxy-D-glucopyranoside synthase
   ATP + L-Cysteine + 1D-myo-inositol 2-deoxy-D-glucopyranoside => AMP + 2 H+ + Diphosphate + Cys-1D-myo-inositol 2-deoxy-D-glucopyranoside  (cytosol)
   Genes: WP_039321475.1

3. CYTBD2
   2 H+ [cytosol] + Menaquinol 8 [cytosol] + 0.5 O2 [cytosol] => H2O [cytosol] + Menaquinone 8 [cytosol] + 2 H+ [extracellular space]
   Genes: WP_039320008.1 and WP_039379575.1 and WP_039379577.1 and WP_039379578.1

4. Formyl coa hydrolase, EC 3.1.2.10
   Formyl-CoA + H2O => CoA + Formate + H+  (cytosol)
   Genes: WP_039319497.1

5. MYCTR
   NADP+ + 2 Mycothiol (reduced) <=> H+ + NADPH + Mycothiol (oxidized - dimer)  (cytosol)
   Genes: WP_039379071.1

6. MYCTR2
   Oxidized glutathione + 2 Mycothiol (reduced) <=> 2 Reduced glutathione + Mycothiol (oxidized - dimer)  (cytosol)
   Genes: WP_039379071.1

7. Peroxidase (multiple substrates), EC 1.11.1.7
   Hydrogen peroxide + Methanol => Formaldehyde + 2 H2O  (cytosol)
   Genes: WP_039326197.1

8. Aldehyde dehydrogenase  formaldehyde  NAD, EC 1.2.1.46
   Formaldehyde + H2O + NAD+ => Formate + 2 H+ + NADH  (cytosol)
   Genes: WP_039376958.1 or WP_039378905.1 or WP_039380610.1 or WP_039381641.1

Subsystem: Redox Metabolism